Organism: Marisediminitalea lipolytica. Proteins placed by automatic annotation (unreviewed entries).

Member: pyrroloquinoline-quinone synthase (EC 1.3.3.11). Genes: pqqC (BFC17_02335, A0A1E8FB25)
  6-(2-amino-2-carboxyethyl)-7,8-dioxo-1,2,3,4,7,8-hexahydroquinoline-2,4-dicarboxylate + 3 O2 = pyrroloquinoline quinone + 2 H2O2 + 2 H2O + H(+) [RHEA:10692]
Member: PqqA peptide cyclase (EC 1.21.98.4). Genes: pqqE (BFC17_02325, A0A1E8FB37)
  [PQQ precursor protein] + S-adenosyl-L-methionine = E-Y cross-linked-[PQQ precursor protein] + 5'-deoxyadenosine + L-methionine + H(+) [RHEA:56836]
Other members. Genes: pqqB (BFC17_02340, A0A1E8FB11), pqqD (BFC17_02330, A0A1E8FB40)

Pathway: pyrroloquinoline quinone biosynthesis (cofactor biosynthesis) in Marisediminitalea lipolytica.
